Organism: Fervidicoccus fontis Kam940, genome GCF_000258425.1 (Crenarchaeota); 3 of 6 orthologous groups of one pathway present.

- PpsA, Phosphoenolpyruvate synthase/pyruvate phosphate dikinase (COG0574; EC 2.7.9.1;EC 2.7.9.2): FFONT_RS01685 (WP_148683503.1, 919 aa)
  pyruvate + phosphate + ATP = phosphoenolpyruvate + AMP + diphosphate + H(+); pyruvate + ATP + H2O = phosphoenolpyruvate + AMP + phosphate + 2 H(+)
- PckA, Phosphoenolpyruvate carboxykinase, ATP-dependent (COG1866; EC 4.1.1.49): FFONT_RS03020 (WP_014557752.1, 594 aa)
  oxaloacetate + ATP = phosphoenolpyruvate + ADP + CO2
- SuhB, Archaeal fructose-1,6-bisphosphatase (COG0483; EC 3.1.3.11): FFONT_RS04865 (WP_148683669.1, 265 aa)
  beta-D-fructose 1,6-bisphosphate + H2O = beta-D-fructose 6-phosphate + phosphate
Not found in this genome: PckG (COG1274), Fbp (COG0158), FbpC (COG3855)

Pathway or system: Gluconeogenesis.
